Myo-inositol degradation into D-glucuronate in Lentinus brumalis

Class: Polyol metabolism. Proteins placed by automatic annotation (unreviewed entries).

Member: arginine--tRNA ligase (EC 6.1.1.19). Genes: OH76DRAFT_1458375 (A0A371CTP4)
  tRNA(Arg) + L-arginine + ATP = L-arginyl-tRNA(Arg) + AMP + diphosphate [RHEA:20301]
